Organism: Parabacteroides johnsonii DSM 18315
Category: Metabolite Pathway / Metabolic
Propagated by homology from SMP0000942

Description:
The sulfur metabolism pathway starts in three possible ways. The first is the uptake of sulfate through an active transport reaction via a sulfate transport system containing an ATP-binding protein which hydrolyses ATP. Sulfate is converted by the sulfate adenylyltransferase enzymatic complex to adenosine phosphosulfate through the addition of adenine from a molecule of ATP, along with one phosphate group. Adenosine phosphosulfate is further converted to phoaphoadenosine phosphosulfate through an ATP hydrolysis and dehydrogenation reaction by the adenylyl-sulfate kinase. Phoaphoadenosine phosphosulfate is finally dehydrogenated and converted to sulfite by phosphoadenosine phosphosulfate reductase. This reaction requires magnesium, and adenosine 3',5'-diphosphate is the bi-product. A thioredoxin is also oxidized. Sulfite can also be produced from the dehydrogenation of cyanide along with the conversion of thiosulfate to thiocyanate by the thiosulfate sulfurtransferase enzymatic complex. Sulfite next undergoes a series of reactions that lead to the production of pyruvic acid, which is a precursor for pathways such as gluconeogenesis. The first reaction in this series is the conversion of sulfite to hydrogen sulfide through hygrogenation and the deoxygenation of sulfite to form a water molecule. The reaction is catalyzed by the sulfite reductase [NADPH] flavoprotein alpha and beta components. Siroheme, 4Fe-4S, flavin mononucleotide, and FAD function as cofactors or prosthetic groups. Hydrogen sulfide next undergoes dehydrogenation in a reversible reaction to form L-Cysteine and acetic acid, via the cysteine synthase complex and the coenzyme pyridoxal 5'-phosphate. L-Cysteine is dehydrogenated and converted to 2-aminoacrylic acid (a bronsted acid) and hydrogen sulfide(which may be reused) by a larger enzymatic complex composed of cysteine synthase A/B, protein malY, cystathionine-β-lyase, and tryptophanase, along with the coenzyme pyridoxal 5'-phosphate. 2-aminoacrylic acid isomerizes to 2-iminopropanoate, which along with a water molecule and a hydrogen ion is lastly converted to pyruvic acid and ammonium in a spontaneous fashion. The second possible initial starting point for sulfur metabolism is the import of taurine(an alternate sulfur source) into the cytoplasm via the taurine ABC transporter complex. Taurine, oxoglutaric acid, and oxygen are converted to sulfite by the alpha-ketoglutarate-dependent taurine dioxygenase. Carbon dioxide, succinic acid, and aminoacetaldehyde are bi-products of this reaction. Sulfite next enters pyruvic acid synthesis as already described. The third variant of sulfur metabolism starts with the import of an alkyl sulfate, in this case 1-butanesulfonate, into the cytoplasm via an aliphatic sulfonate ABC transporter complex which hydrolyses ATP. 1-butanesulfonate is dehydrogenated and along with oxygen is converted to sulfite and betaine aldehyde by the FMNH2-dependent alkanesulfonate monooxygenase enzyme. Water and flavin mononucleotide(which is used in a subsequent reaction as a prosthetic group) are also produced. Sulfite is next converted to pyruvic acid by the process already described.

Reactions among these elements:
1. 2-Aminoacrylic acid => 2-iminopropanoate
2. 2-iminopropanoate + Water + Hydrogen Ion => Ammonium + Pyruvic acid
3. Adenosine triphosphate + Hydrogen Ion + Sulfate => Adenosine phosphosulfate + Pyrophosphate; catalyst: sulfate adenylyltransferase, Sulfate adenylyltransferase
4. Adenosine triphosphate + Adenosine phosphosulfate => Adenosine diphosphate + Phosphoadenosine phosphosulfate; catalyst: Adenylyl-sulfate kinase
5. O-Acetylserine + Hydrogen sulfide => Hydrogen Ion + Acetic acid + L-Cysteine; catalyst: cysteine synthase
6. O-Acetylserine => Hydrogen Ion + Acetic acid + L-Cysteine; catalyst: cysteine synthase

Proteins:
Spermidine/putrescine import ATP-binding protein PotA; Sulfate adenylyltransferase subunit 2; Adenylyl-sulfate kinase; Cysteine synthase; 8-amino-7-oxononanoate synthase; Uncharacterized protein; Glutamate synthase; GDP-mannose 4,6-dehydratase; Pyruvate dehydrogenase

Genes in the diagram:
potA, cysD, cysC, cysK, PRABACTJOHN_01718

Compounds and other labels in the diagram:
2-Aminoacrylic acid; 2-iminopropanoate; Acetic acid; Acetylhomoserine; Adenosine 3',5'-diphosphate; Adenosine diphosphate; Adenosine phosphosulfate; Adenosine triphosphate; Aminoacetaldehyde; Ammonium; Carbon dioxide; Cyanide;  ethanesulfonate; Flavin Mononucleotide; FMNH2; Hydrogen Ion; Hydrogen sulfide; L-Cysteine; Magnesium; NADP; NADPH; O-Acetylserine; oxidized thioredoxin ; Oxoglutaric acid; Oxygen; Phosphate; Phosphoadenosine phosphosulfate; Protein; Pyridoxal 5'-phosphate; Pyrophosphate; Pyruvic acid; reduced thioredoxin; Succinic acid; Sulfate; Sulfite; Taurine; Thiocyanate; Thiosulfate; Water; Betaine aldehyde

Pathway: Sulfur Metabolism (Ethanesulfonate) (SMP0423176)